# RNA processing > pre-mRNA splicing > U1/U2/U4/U5-associated Sm accessory ribonucleoprotein complex > component Sm-D1

Organism: Capsicum annuum
Source: MapMan bin assignment (PLAZA 5.0)

Genes assigned to this bin (4):
CAN.G1009.1, CAN.G1682.19, CAN.G265.10, CAN.G521.12

Identifier: 16.2.2.2
Parent bin: RNA processing > pre-mRNA splicing > U1/U2/U4/U5-associated Sm accessory ribonucleoprotein complex
